Pathway: Glycerolipid metabolism - Siccibacter colletis
KEGG pathway scol00561
Organism: Siccibacter colletis (Prokaryotes > Bacteria > Enterobacteria > Siccibacter)
Projected from a reference pathway through KEGG orthologs, so not all of it need apply to this organism.
Class: Metabolism > Lipid metabolism

Reactions:
- sn-Glycerol 3-phosphate => 1-Acyl-sn-glycerol 3-phosphate. sn-Glycerol 3-phosphate + Acyl-CoA <=> 1-Acyl-sn-glycerol 3-phosphate + CoA (R00851, EC 2.3.1.15). Catalysed by glycerol-3-phosphate O-acyltransferase: plsB (KFZ77_17730).
- 1-Acyl-sn-glycerol 3-phosphate => Phosphatidate. Phosphatidate + CoA <=> 1-Acyl-sn-glycerol 3-phosphate + Acyl-CoA (R02241, EC 2.3.1.51). Catalysed by 1-acyl-sn-glycerol-3-phosphate acyltransferase: plsC (KFZ77_03015).
- Glycerol => sn-Glycerol 3-phosphate. ATP + Glycerol <=> ADP + sn-Glycerol 3-phosphate (R00847, EC 2.7.1.30). Catalysed by glycerol kinase: glpK (KFZ77_18265).
- Acyl phosphate + sn-Glycerol 3-phosphate => 1-Acyl-sn-glycerol 3-phosphate. Acyl phosphate + sn-Glycerol 3-phosphate <=> 1-Acyl-sn-glycerol 3-phosphate + Orthophosphate (R12241, EC 2.3.1.275). Catalysed by acyl phosphate:glycerol-3-phosphate acyltransferase: plsY (KFZ77_02895).
- 1,2-Diacyl-sn-glycerol => Phosphatidate. ATP + 1,2-Diacyl-sn-glycerol <=> ADP + Phosphatidate (R02240, EC 2.7.1.107). Catalysed by diacylglycerol kinase (ATP): KFZ77_17725.
- Digalactosyl-diacylglycerol => 1,2-Diacyl-3-beta-D-galactosyl-sn-glycerol. Digalactosyl-diacylglycerol + H2O <=> 1,2-Diacyl-3-beta-D-galactosyl-sn-glycerol + D-Galactose (R04470, EC 3.2.1.22). Catalysed by alpha-galactosidase: KFZ77_00415.
- Glycerone => Glycerone phosphate. ATP + Glycerone <=> ADP + Glycerone phosphate (R01011, EC 2.7.1.29). Catalysed by glycerone kinase: KFZ77_16825.
- D-Glycerate => 2-Phospho-D-glycerate. D-Glycerate + ATP <=> 2-Phospho-D-glycerate + ADP (R08572, EC 2.7.1.165). Catalysed by glycerate 2-kinase: garK (KFZ77_02505).
- Glycerol <=> D-Glyceraldehyde. Glycerol + NADP+ <=> D-Glyceraldehyde + NADPH + H+ (R01041, EC 1.1.1.2). Catalysed by alcohol dehydrogenase (NADP+): KFZ77_00220, KFZ77_08995.
- Acyl-[acyl-carrier protein] => Acyl phosphate. Acyl-[acyl-carrier protein] + Orthophosphate <=> Acyl phosphate + Acyl-carrier protein (R12240, EC 2.3.1.274). Catalysed by phosphate acyltransferase: plsX (KFZ77_07310).
